heme degradation I in Scytosiphon promiscuus
Subsystem of fwgem Scytosiphon promiscuus MALE, a genome-scale metabolic model of Scytosiphon promiscuus. It holds 4 reactions and 16 genes.

1. glucuronosyltransferase
   UDP-α-D-glucuronate + (Z,Z)-bilirubin-IX α => UDP + C8-β-glucuronosyl-bilirubin-IX α  (cytosol)
   Genes: (S_promiscuus_M_contig51_15191_1 and S_promiscuus_M_contig10_1053_1 and S_promiscuus_M_contig14_2854_1 and S_promiscuus_M_contig24_7200_1 and S_promiscuus_M_contig24_7199_1 and S_promiscuus_M_contig10_1054_1) or (S_promiscuus_M_contig4_12643_1) or (S_promiscuus_M_contig6_16186_1 and S_promiscuus_M_contig6_16187_1) or (S_promiscuus_M_contig7_17282_1) or (S_promiscuus_M_contig10_963_1) or (S_promiscuus_M_contig3_9381_1) or (S_promiscuus_M_contig24_7200_1 and S_promiscuus_M_contig24_7199_1 and S_promiscuus_M_contig10_1054_1 and S_promiscuus_M_contig10_1053_1) or (S_promiscuus_M_contig45_13710_1) or (S_promiscuus_M_contig41_13029_1) or (S_promiscuus_M_contig60_16655_1) or (S_promiscuus_M_contig14_2854_1) or (S_promiscuus_M_contig51_15191_1) or (S_promiscuus_M_contig24_7199_1 and S_promiscuus_M_contig24_7200_1) or (S_promiscuus_M_contig10_1053_1 and S_promiscuus_M_contig10_1054_1) or (S_promiscuus_M_contig6_16186_1) or (S_promiscuus_M_contig10_964_1)

2. glucuronosyltransferase
   UDP-α-D-glucuronate + C8-β-glucuronosyl-bilirubin-IX α => UDP + bis(β-glucosyluronate)bilirubin-IX α  (cytosol)
   Genes: (S_promiscuus_M_contig51_15191_1) or (S_promiscuus_M_contig3_9381_1) or (S_promiscuus_M_contig14_2854_1) or (S_promiscuus_M_contig4_12643_1) or (S_promiscuus_M_contig7_17282_1) or (S_promiscuus_M_contig60_16655_1) or (S_promiscuus_M_contig24_7199_1 and S_promiscuus_M_contig24_7200_1) or (S_promiscuus_M_contig45_13710_1) or (S_promiscuus_M_contig6_16186_1) or (S_promiscuus_M_contig10_964_1) or (S_promiscuus_M_contig51_15191_1 and S_promiscuus_M_contig10_1053_1 and S_promiscuus_M_contig14_2854_1 and S_promiscuus_M_contig24_7200_1 and S_promiscuus_M_contig24_7199_1 and S_promiscuus_M_contig10_1054_1) or (S_promiscuus_M_contig10_963_1) or (S_promiscuus_M_contig41_13029_1) or (S_promiscuus_M_contig24_7200_1 and S_promiscuus_M_contig24_7199_1 and S_promiscuus_M_contig10_1054_1 and S_promiscuus_M_contig10_1053_1) or (S_promiscuus_M_contig6_16186_1 and S_promiscuus_M_contig6_16187_1) or (S_promiscuus_M_contig10_1053_1 and S_promiscuus_M_contig10_1054_1)

3. glucuronosyltransferase
   UDP-α-D-glucuronate + (Z,Z)-bilirubin-IX α => C12-β-glucuronosyl-bilirubin-IX α + UDP  (cytosol)
   Genes: (S_promiscuus_M_contig51_15191_1 and S_promiscuus_M_contig10_1053_1 and S_promiscuus_M_contig14_2854_1 and S_promiscuus_M_contig24_7200_1 and S_promiscuus_M_contig24_7199_1 and S_promiscuus_M_contig10_1054_1) or (S_promiscuus_M_contig4_12643_1) or (S_promiscuus_M_contig6_16186_1 and S_promiscuus_M_contig6_16187_1) or (S_promiscuus_M_contig7_17282_1) or (S_promiscuus_M_contig10_963_1) or (S_promiscuus_M_contig3_9381_1) or (S_promiscuus_M_contig24_7200_1 and S_promiscuus_M_contig24_7199_1 and S_promiscuus_M_contig10_1054_1 and S_promiscuus_M_contig10_1053_1) or (S_promiscuus_M_contig45_13710_1) or (S_promiscuus_M_contig41_13029_1) or (S_promiscuus_M_contig60_16655_1) or (S_promiscuus_M_contig14_2854_1) or (S_promiscuus_M_contig51_15191_1) or (S_promiscuus_M_contig24_7199_1 and S_promiscuus_M_contig24_7200_1) or (S_promiscuus_M_contig10_1053_1 and S_promiscuus_M_contig10_1054_1) or (S_promiscuus_M_contig6_16186_1) or (S_promiscuus_M_contig10_964_1)

4. glucuronosyltransferase
   UDP-α-D-glucuronate + C12-β-glucuronosyl-bilirubin-IX α => UDP + bis(β-glucosyluronate)bilirubin-IX α  (cytosol)
   Genes: (S_promiscuus_M_contig51_15191_1) or (S_promiscuus_M_contig3_9381_1) or (S_promiscuus_M_contig14_2854_1) or (S_promiscuus_M_contig4_12643_1) or (S_promiscuus_M_contig7_17282_1) or (S_promiscuus_M_contig60_16655_1) or (S_promiscuus_M_contig24_7199_1 and S_promiscuus_M_contig24_7200_1) or (S_promiscuus_M_contig45_13710_1) or (S_promiscuus_M_contig6_16186_1) or (S_promiscuus_M_contig10_964_1) or (S_promiscuus_M_contig51_15191_1 and S_promiscuus_M_contig10_1053_1 and S_promiscuus_M_contig14_2854_1 and S_promiscuus_M_contig24_7200_1 and S_promiscuus_M_contig24_7199_1 and S_promiscuus_M_contig10_1054_1) or (S_promiscuus_M_contig10_963_1) or (S_promiscuus_M_contig41_13029_1) or (S_promiscuus_M_contig24_7200_1 and S_promiscuus_M_contig24_7199_1 and S_promiscuus_M_contig10_1054_1 and S_promiscuus_M_contig10_1053_1) or (S_promiscuus_M_contig6_16186_1 and S_promiscuus_M_contig6_16187_1) or (S_promiscuus_M_contig10_1053_1 and S_promiscuus_M_contig10_1054_1)

Genes: S_promiscuus_M_contig51_15191_1, S_promiscuus_M_contig10_1053_1, S_promiscuus_M_contig14_2854_1, S_promiscuus_M_contig24_7200_1, S_promiscuus_M_contig24_7199_1, S_promiscuus_M_contig10_1054_1, S_promiscuus_M_contig4_12643_1, S_promiscuus_M_contig6_16186_1, S_promiscuus_M_contig6_16187_1, S_promiscuus_M_contig7_17282_1, S_promiscuus_M_contig10_963_1, S_promiscuus_M_contig3_9381_1, S_promiscuus_M_contig45_13710_1, S_promiscuus_M_contig41_13029_1, S_promiscuus_M_contig60_16655_1, S_promiscuus_M_contig10_964_1